Organism: Chryseobacterium manosquense. Proteins placed by automatic annotation (unreviewed entries).

Other members. Genes: lspA (H0S70_12230, A0A7H1DVT6)

Pathway: lipoprotein biosynthesis (signal peptide cleavage) (protein modification) in Chryseobacterium manosquense.
